# Protein homeostasis > autophagy > phagophore expansion > ATG8-phosphatidylethanolamine conjugation system > ubiquitin-fold protein (ATG8)

Organism: Eragrostis curvula
Source: MapMan bin assignment (PLAZA 5.0)

Genes assigned to this bin (5):
EJB05_09603 EJB05_12321 EJB05_12353 EJB05_38262 EJB05_38357

Identifier: 19.3.3.4.1
Parent bin: Protein homeostasis > autophagy > phagophore expansion > ATG8-phosphatidylethanolamine conjugation system
